Organism: Oryza australiensis

Inferred computationally, by protein orthology, from the curated rice pathway; names of forms and residue numbers follow that pathway's proteins.

Steps (the source gives no order):

Reaction 1: delphinidin 3,5,3'-triglucoside+caffeoyl-CoA->delphinidin 3-O-glucosyl-5-O-caffeoylglucoside-3'-O-glucoside+coenzyme A
Reaction: delphinidin 3,5,3'-triglucoside + caffeoyl-CoA => delphinidin 3-O-glucosyl-5-O-caffeoylglucoside-3'-O-glucoside + CoA-SH
Compartment: cytosol
Enzyme or catalyst: Homologues of transferase family protein (LOC_OS04G54570.1), acyltransferase activity, transferring groups other than amino-acyl groups (EC 2.3.1)
Where:
  delphinidin 3,5,3'-triglucoside = delphinidin 3,3',5-tri-O-glucoside
  CoA-SH = coenzyme A(4-)
  Homologues of transferase family protein (LOC_OS04G54570.1) = any of AuLcomp7782_c0_seq1, AuLcomp143351_c0_seq1, AuLcomp7776_c0_seq1, AuLcomp14176_c0_seq1, AuLcomp77533_c0_seq2, AuLcomp77654_c0_seq1, AuLcomp7776_c0_seq2, AuLcomp77533_c0_seq1, AuLcomp14175_c0_seq1, AuLcomp23369_c0_seq1, AuLcomp7782_c0_seq2

Reaction 2: delphinidin-3,5-diglucoside+caffeoyl-CoA->delphinidin 3-O-glucosyl-5-O-caffeoylglucoside+coenzyme A
Reaction: delphinidin-3,5-diglucoside + caffeoyl-CoA => delphinidin 3-O-glucosyl-5-O-caffeoylglucoside + CoA-SH
Compartment: cytosol
Enzyme or catalyst: Homologues of transferase family protein (LOC_OS04G54570.1), anthocyanin 5-(6'''-hydroxycinnamoyltransferase) activity (EC 2.3.1.153)

Participating genes (11): AuLcomp14175_c0_seq1, AuLcomp14176_c0_seq1, AuLcomp143351_c0_seq1, AuLcomp23369_c0_seq1, AuLcomp77533_c0_seq1, AuLcomp77533_c0_seq2, AuLcomp77654_c0_seq1, AuLcomp7776_c0_seq1, AuLcomp7776_c0_seq2, AuLcomp7782_c0_seq1, AuLcomp7782_c0_seq2

Pathway: Gentiodelphin biosynthesis
Plant Reactome R-OAU-1119550; GO: anthocyanin-containing compound biosynthetic process (GO:0009718)

Parent pathway: Secondary metabolism